Coenzyme M-coenzyme B heterodisulfide reduction in Candidatus Methanodesulfokora washburnensis

Class: Cofactor metabolism. Proteins placed by automatic annotation (unreviewed entries).

Other members. Genes: D6D85_15285 (A0A429GDF6)
